# Viral life cycle - HIV-1 - Hahella chejuensis
KEGG pathway hch03250
Organism: Hahella chejuensis (Prokaryotes > Bacteria > other Gammaproteobacteria > Hahella)
Derived from the reference map by orthology, which does not show that the pathway is active here.
Class: Genetic Information Processing > Information processing in viruses

Genes:
* HCH_04725: Peptidyl-prolyl cis-trans isomerase (rotamase) - cyclophilin family [K03767; EC 5.2.1.8]
